MapMan bin: Solute transport > carrier-mediated transport > MFS superfamily > anion transporter (Fabaceae-N70)
Species: Spirodela polyrhiza
Database: MapMan bin assignment (PLAZA 5.0)
Identifier: 24.2.2.16
Parent bin: Solute transport > carrier-mediated transport > MFS superfamily

Genes assigned to this bin (15):
- Spipo6G0060600
- Spipo6G0061100
- Spipo7G0042500
- Spipo4G0032800
- Spipo3G0095000
- Spipo3G0088800
- Spipo6G0060500
- Spipo17G0029700
- Spipo31G0007800
- Spipo0G0014400
- Spipo2G0060300
- Spipo10G0054200
- Spipo9G0060700
- Spipo11G0001300
- Spipo5G0035300
